Gut microbiome atlas model msp_0264: Glutathione metabolism
Organism: Parabacteroides sp. SN4 (metagenomic species pangenome msp_0264)
5 reactions.
The model file names no subsystems; reactions are grouped by the subsystem or pathway that their identifiers have in BiGG, VMH, KEGG or MetaCyc, so a group may be only a fragment of its pathway.

- NADP + Isocitrate => NADPH + CO2 + 2-Oxoglutarate in the cytosol. Isocitrate:NADP+ oxidoreductase (decarboxylating) (EC 1.1.1.42), no gene assigned.
- H2O + GSH <=> L-Glutamate + Cys-Gly in the cytosol. glutathione hydralase (periplasmic) (EC 2.3.2.2, 3.4.11.4), no gene assigned.
- H2O + Cys-Gly <=> Glycine + L-Cysteine in the cytosol. membrane alanyl aminopeptidase (EC 3.4.11.2, 3.4.11.1, 3.4.11.23, 3.4.13.3), no gene assigned.
- H2O + 2'-Deoxyribonucleoside diphosphate + Tryparedoxin disulfide => 2 H+ + Ribonucleoside diphosphate + Tryparedoxin in the cytosol. 2'-deoxyribonucleoside-diphosphate:tryparedoxin-disulfide (EC 1.17.4.1), no gene assigned.
- TSH + Ribonucleoside diphosphate => H2O + TSST + 2'-Deoxyribonucleoside diphosphate in the cytosol. 2'-deoxyribonucleoside-diphosphate:trypanothione-disulfide (EC 1.17.4.1), no gene assigned.